Purine nucleoside salvage in Natrinema halophilum

Class: Purine metabolism. Proteins placed by automatic annotation (unreviewed entries).

Member: purine-nucleoside phosphorylase (EC 2.4.2.1). Genes: mtnP (HYG82_16735, A0A7D5GPF1)
  a purine D-ribonucleoside + phosphate = a purine nucleobase + alpha-D-ribose 1-phosphate [RHEA:19805]
